Lysine biosynthesis in Nonlabens marinus S1 08
Subsystem of EMBL GEMs Nonlabens marinus S1 08, a genome-scale metabolic model of Nonlabens marinus S1 08. It holds 4 reactions and 3 genes.
The model file names no subsystems; reactions are grouped by the subsystem or pathway that their identifiers have in BiGG, VMH, KEGG or MetaCyc, so a group may be only a fragment of its pathway.

- 2,3-Dihydrodipicolinate + H+ + NADH <=> NAD+ + 2,3,4,5-Tetrahydrodipicolinate in the cytosol. Dihydrodipicolinate reductase (NADH) reversible (EC 1.3.1.26), encoded by WP_041496904.1.
- Acetyl-CoA + H2O + 2,3,4,5-Tetrahydrodipicolinate => CoA + N-Acetyl-L-2-amino-6-oxopimelate in the cytosol. L-2,3,4,5-tetrahydrodipicolinate N2-acetyltransferase (EC 2.3.1.89), encoded by WP_041497255.1.
- L-Glutamate + N-Acetyl-L-2-amino-6-oxopimelate <=> 2-Oxoglutarate + N6-Acetyl-LL-2,6-diaminoheptanedioate in the cytosol. E N-acetyl-L,L-diaminopimelate aminotransferase (EC 2.6.1.-), encoded by WP_041497223.1.
- H2O + N6-Acetyl-LL-2,6-diaminoheptanedioate <=> LL-2,6-Diaminoheptanedioate + Acetate in the cytosol. N-acetyl-L,L-diaminopimelate deacetylase (EC 3.5.1.47), no gene assigned.

Genes: WP_041497223.1, WP_041496904.1, WP_041497255.1